Pathway: Bacterial chemotaxis - Paenibacillus lentus
KEGG pathway plen02030
Organism: Paenibacillus lentus (Prokaryotes > Bacteria > Bacilli > Paenibacillus)
The steps and any description are KEGG's general ones. This genome's genes are matched to them by orthology.
Class: Cellular Processes > Cell motility

[Interactions and regulation (reference wiring, genes placed by orthology)]
EIM92_17735 [cheA] activates EIM92_17795 [cheY] and EIM92_17740 [cheB]/EIM92_18635 [cheB] by phosphorylation.
EIM92_17740 [cheB]/EIM92_18635 [cheB] activates and inhibits EIM92_04400 [mcp] group (EIM92_04400 [mcp], EIM92_09470 [mcp], EIM92_18265 [mcp], EIM92_05310 [mcp], EIM92_01700 [mcp], EIM92_06110 [mcp], EIM92_10795 [mcp], EIM92_19515 [mcp], EIM92_06725 [mcp], EIM92_11170 [mcp], EIM92_19705 [mcp], EIM92_02975 [mcp], EIM92_20430 [mcp], EIM92_20580 [mcp], EIM92_01470 [mcp]) by demethylation.
EIM92_04400 [mcp] group activates the complex of EIM92_17730 [cheW] + EIM92_17735 [cheA].
EIM92_17795 [cheY] acts indirectly on the complex of fliY + fliM + fliG.
EIM92_17795 [cheY] dissociates from EIM92_17725 [cheC].
EIM92_17725 [cheC] binds EIM92_17720 [cheD].
EIM92_17720 [cheD] activates EIM92_04400 [mcp] group.
The complex of fliY + fliM + fliG acts indirectly on the complex of motA/EIM92_06805 [motA] + motB/EIM92_06800 [motB].
EIM92_14250 [cheR]/EIM92_18640 [cheR]/EIM92_08145 [cheR] activates and inhibits EIM92_04400 [mcp] group by methylation.
EIM92_21245 [cheX] inhibits EIM92_17795 [cheY] by dephosphorylation.
fliY inhibits EIM92_17795 [cheY] by dephosphorylation.
D-Ribose activates EIM92_11660 [rbsB].

[Genes]
EIM92_04400: methyl-accepting chemotaxis protein [K03406]
EIM92_09470: methyl-accepting chemotaxis protein [K03406]
EIM92_18265: methyl-accepting chemotaxis protein [K03406]
EIM92_05310: HAMP domain-containing protein [K03406]
EIM92_01700: methyl-accepting chemotaxis protein [K03406]
EIM92_06110: methyl-accepting chemotaxis protein [K03406]
EIM92_10795: methyl-accepting chemotaxis protein [K03406]
EIM92_19515: chemotaxis protein [K03406]
EIM92_06725: methyl-accepting chemotaxis protein [K03406]
EIM92_11170: methyl-accepting chemotaxis protein [K03406]
EIM92_19705: methyl-accepting chemotaxis protein [K03406]
EIM92_02975: methyl-accepting chemotaxis protein [K03406]
EIM92_20430: methyl-accepting chemotaxis protein [K03406]
EIM92_20580: methyl-accepting chemotaxis protein [K03406]
EIM92_01470: methyl-accepting chemotaxis protein [K03406]
EIM92_11660: sugar ABC transporter substrate-binding protein [K10439]
EIM92_17735: chemotaxis protein CheA [K03407; EC 2.7.13.3]
EIM92_17730: chemotaxis protein CheW [K03408]
EIM92_17795: response regulator [K03413]
EIM92_17725: chemotaxis protein CheC [K03410]
EIM92_21245: chemotaxis protein CheX [K03409]
EIM92_17740: chemotaxis response regulator protein-glutamate methylesterase [K03412; EC 3.1.1.61, 3.5.1.44]
EIM92_18635: chemotaxis response regulator protein-glutamate methylesterase [K03412; EC 3.1.1.61, 3.5.1.44]
EIM92_17720: chemotaxis protein CheD [K03411; EC 3.5.1.44]
EIM92_14250: protein-glutamate O-methyltransferase CheR [K00575; EC 2.1.1.80]
EIM92_18640: protein-glutamate O-methyltransferase CheR [K00575; EC 2.1.1.80]
EIM92_08145: protein-glutamate O-methyltransferase CheR [K00575; EC 2.1.1.80]
fliG (EIM92_17860): flagellar motor switch protein FliG [K02410]
fliM (EIM92_17805): flagellar motor switch protein FliM [K02416]
fliY (EIM92_17800): flagellar motor switch phosphatase FliY [K02417]
motA (EIM92_04190): flagellar motor protein MotA [K02556]
EIM92_06805: flagellar motor protein [K02556]
motB (EIM92_04195): flagellar motor protein MotB [K02557]
EIM92_06800: flagellar motor protein [K02557]
